Pathway: Methane metabolism - Brevibacillus choshinensis
KEGG pathway bchs00680
Organism: Brevibacillus choshinensis (Prokaryotes > Bacteria > Bacilli > Brevibacillus)
The steps and any description are KEGG's general ones. This genome's genes are matched to them by orthology.
Only part of this genome's gene assignments is listed here.
Class: Metabolism > Energy metabolism

[Coenzyme M biosynthesis (module M00358, partly present)]
Step 1: Phosphoenolpyruvate => (2R)-O-Phospho-3-sulfolactate. (2R)-O-Phospho-3-sulfolactate <=> Sulfite + Phosphoenolpyruvate (R07476, EC 4.4.1.19). Catalysed by phosphosulfolactate synthase: JNE38_12030.
Step 2: (2R)-O-Phospho-3-sulfolactate => (2R)-3-Sulfolactate. (2R)-O-Phospho-3-sulfolactate + H2O <=> (2R)-3-Sulfolactate + Orthophosphate (R05789, EC 3.1.3.71). Catalysed by 2-phosphosulfolactate phosphatase: JNE38_12025, JNE38_15500.
Step 3: (2R)-3-Sulfolactate => 3-Sulfopyruvate. (2R)-3-Sulfolactate + NAD+ <=> 3-Sulfopyruvate + NADH + H+ (R07136, EC 1.1.1.37). Catalysed by malate dehydrogenase: mdh (JNE38_07405), mdh (JNE38_29405).
Step 4: 3-Sulfopyruvate => Sulfoacetaldehyde. Reaction R05774.
Step 5: Sulfoacetaldehyde => Coenzyme M. Reaction R09153.

[Serine biosynthesis, glycerate-3P => serine (module M00020, partly present)]
Step 1: 3-Phospho-D-glycerate => 3-Phosphonooxypyruvate. 3-Phospho-D-glycerate + NAD+ <=> 3-Phosphonooxypyruvate + NADH + H+ (R01513, EC 1.1.1.95). Catalysed by D-3-phosphoglycerate dehydrogenase / 2-oxoglutarate reductase: JNE38_12530, JNE38_24920.
Step 2: 3-Phosphonooxypyruvate => O-Phospho-L-serine. Reaction R04173.
Step 3: O-Phospho-L-serine => L-Serine. O-Phospho-L-serine + H2O <=> L-Serine + Orthophosphate (R00582, EC 3.1.3.3). Catalysed by phosphoserine phosphatase: JNE38_20465.

[Formaldehyde assimilation, ribulose monophosphate pathway (module M00345, partly present)]
Step 1: D-Ribulose 5-phosphate + Formaldehyde => D-arabino-Hex-3-ulose 6-phosphate. Reaction R05338.
Step 2: D-arabino-Hex-3-ulose 6-phosphate => D-Fructose 6-phosphate. Reaction R05339.
Step 3: D-Fructose 6-phosphate => D-Fructose 1,6-bisphosphate. ATP + D-Fructose 6-phosphate <=> ADP + D-Fructose 1,6-bisphosphate (R00756, EC 2.7.1.11). Catalysed by 6-phosphofructokinase 1: pfkA (JNE38_07360).
Step 4: D-Fructose 1,6-bisphosphate <=> D-Glyceraldehyde 3-phosphate. D-Fructose 1,6-bisphosphate <=> Glycerone phosphate + D-Glyceraldehyde 3-phosphate (R01068, EC 4.1.2.13). Catalysed by fructose-bisphosphate aldolase, class II: fba (JNE38_28955).

[Further reactions]
  Glycine => L-Serine. 5,10-Methylenetetrahydrofolate + Glycine + H2O <=> Tetrahydrofolate + L-Serine (R00945, EC 2.1.2.1). Catalysed by glycine hydroxymethyltransferase: JNE38_28830.
  2-Phospho-D-glycerate <=> Phosphoenolpyruvate. 2-Phospho-D-glycerate <=> Phosphoenolpyruvate + H2O (R00658, EC 4.2.1.11). Catalysed by enolase 1/2/3: eno (JNE38_27865).
  Oxaloacetate => (S)-Malate. (S)-Malate + NAD+ <=> Oxaloacetate + NADH + H+ (R00342, EC 1.1.1.37). Catalysed by malate dehydrogenase: mdh.
  Acetate <=> Acetyl-CoA. ATP + Acetate + CoA <=> AMP + Diphosphate + Acetyl-CoA (R00235, EC 6.2.1.1). Catalysed by acetyl-CoA synthetase: acsA (JNE38_11150), JNE38_13365, JNE38_25975.
  D-Fructose 1,6-bisphosphate => D-Fructose 6-phosphate. D-Fructose 1,6-bisphosphate + H2O <=> D-Fructose 6-phosphate + Orthophosphate (R00762, EC 3.1.3.11). Catalysed by fructose-1,6-bisphosphatase II: glpX (JNE38_25810), glpX (JNE38_28940).
  L-Serine => 5,10-Methylenetetrahydromethanopterin. L-Serine + 5,6,7,8-Tetrahydromethanopterin <=> 5,10-Methylenetetrahydromethanopterin + Glycine + H2O (R09099, EC 2.1.2.1). Catalysed by glycine hydroxymethyltransferase: JNE38_28830.
  2-Phospho-D-glycerate <=> 3-Phospho-D-glycerate (R01518, EC 5.4.2.11, 5.4.2.12). Catalysed by 2,3-bisphosphoglycerate-dependent phosphoglycerate mutase: JNE38_04635, JNE38_10780; 2,3-bisphosphoglycerate-independent phosphoglycerate mutase: JNE38_27870; 2,3-bisphosphoglycerate-dependent phosphoglycerate mutase: JNE38_21620.
  Pyruvate => Phosphoenolpyruvate. ATP + Pyruvate + H2O <=> AMP + Phosphoenolpyruvate + Orthophosphate (R00199, EC 2.7.9.2). Catalysed by pyruvate, water dikinase: JNE38_23540.
  Methylamine => N-Methyl-L-glutamate. Methylamine + L-Glutamate <=> Ammonia + N-Methyl-L-glutamate (R01586, EC 2.1.1.21). Catalysed by methylamine---glutamate N-methyltransferase subunit C: JNE38_14765.
